# Aminoacyl-tRNA biosynthesis - Vespa velutina (Asian hornet)
KEGG pathway vve00970
Organism: Vespa velutina (Asian hornet) (Eukaryotes > Animals > Insects > Hymenoptera)
Genes are placed on KEGG's reference pathway by orthology. The organism may not use every step.
Class: Genetic Information Processing > Translation

Reactions
* L-Tyrosine => L-Tyrosyl-tRNA(Tyr). ATP + L-Tyrosine + tRNA(Tyr) <=> AMP + Diphosphate + L-Tyrosyl-tRNA(Tyr) (R02918, EC 6.1.1.1). Catalysed by tyrosyl-tRNA synthetase: TyrRS (124947249), TyrRS-m (124949649).
* L-Alanine => L-Alanyl-tRNA. ATP + L-Alanine + tRNA(Ala) <=> AMP + Diphosphate + L-Alanyl-tRNA (R03038, EC 6.1.1.7). Catalysed by alanyl-tRNA synthetase: AlaRS (124948754), AlaRS-m (124948954).
* L-Arginine => L-Arginyl-tRNA(Arg). ATP + L-Arginine + tRNA(Arg) <=> AMP + Diphosphate + L-Arginyl-tRNA(Arg) (R03646, EC 6.1.1.19). Catalysed by arginyl-tRNA synthetase: ArgRS-m (124951169), ArgRS (124947624).
* L-Asparagine => L-Asparaginyl-tRNA(Asn). ATP + L-Asparagine + tRNA(Asn) <=> AMP + Diphosphate + L-Asparaginyl-tRNA(Asn) (R03648, EC 6.1.1.22). Catalysed by asparaginyl-tRNA synthetase: AsnRS-m (124950040), AsnRS (124957826).
* L-Asparaginyl-tRNA(Asn) => L-Aspartyl-tRNA(Asn). L-Asparaginyl-tRNA(Asn) + L-Glutamate + Orthophosphate + ADP <=> L-Aspartyl-tRNA(Asn) + L-Glutamine + ATP + H2O (R04212, EC 6.3.5.6). Catalysed by aspartyl-tRNA(Asn)/glutamyl-tRNA(Gln) amidotransferase subunit A: GatA (124953838); aspartyl-tRNA(Asn)/glutamyl-tRNA(Gln) amidotransferase subunit B: GatB (124954456); aspartyl-tRNA(Asn)/glutamyl-tRNA(Gln) amidotransferase subunit C: GatC (124954310).
* L-Cysteine => L-Cysteinyl-tRNA(Cys). ATP + L-Cysteine + tRNA(Cys) <=> AMP + Diphosphate + L-Cysteinyl-tRNA(Cys) (R03650, EC 6.1.1.16). Catalysed by cysteinyl-tRNA synthetase: CysRS-m (124946774), CysRS (124947106).
* L-Glutamine => Glutaminyl-tRNA. ATP + L-Glutamine + tRNA(Gln) <=> AMP + Diphosphate + Glutaminyl-tRNA (R03652, EC 6.1.1.18). Catalysed by glutaminyl-tRNA synthetase: GlnRS (124953017).
* Glutaminyl-tRNA => L-Glutamyl-tRNA(Gln). Glutaminyl-tRNA + L-Glutamate + Orthophosphate + ADP <=> L-Glutamyl-tRNA(Gln) + L-Glutamine + ATP + H2O (R03905, EC 6.3.5.7). Catalysed by aspartyl-tRNA(Asn)/glutamyl-tRNA(Gln) amidotransferase subunit A: GatA; aspartyl-tRNA(Asn)/glutamyl-tRNA(Gln) amidotransferase subunit B: GatB; aspartyl-tRNA(Asn)/glutamyl-tRNA(Gln) amidotransferase subunit C: GatC.
* Glycine => Glycyl-tRNA(Gly). ATP + Glycine + tRNA(Gly) <=> AMP + Diphosphate + Glycyl-tRNA(Gly) (R03654, EC 6.1.1.14). Catalysed by glycyl-tRNA synthetase: GlyRS (124954811).
* L-Histidine => L-Histidyl-tRNA(His). ATP + L-Histidine + tRNA(His) <=> AMP + Diphosphate + L-Histidyl-tRNA(His) (R03655, EC 6.1.1.21). Catalysed by histidyl-tRNA synthetase: HisRS (124948237).
* L-Isoleucine => L-Isoleucyl-tRNA(Ile). ATP + L-Isoleucine + tRNA(Ile) <=> AMP + Diphosphate + L-Isoleucyl-tRNA(Ile) (R03656, EC 6.1.1.5). Catalysed by isoleucyl-tRNA synthetase: IleRS (124951121), IleRS-m (124947677).
* L-Leucine => L-Leucyl-tRNA. ATP + L-Leucine + tRNA(Leu) <=> AMP + Diphosphate + L-Leucyl-tRNA (R03657, EC 6.1.1.4). Catalysed by leucyl-tRNA synthetase: LeuRS (124947622), LeuRS-m (124949282).
* L-Lysine => L-Lysyl-tRNA. ATP + L-Lysine + tRNA(Lys) <=> AMP + Diphosphate + L-Lysyl-tRNA (R03658, EC 6.1.1.6). Catalysed by lysyl-tRNA synthetase, class II: LysRS (124947283).
* L-Methionine => L-Methionyl-tRNA. ATP + L-Methionine + tRNA(Met) <=> AMP + Diphosphate + L-Methionyl-tRNA (R03659, EC 6.1.1.10). Catalysed by methionyl-tRNA synthetase: MetRS (124952010), MetRS-m (124950665).
* L-Methionyl-tRNA + 10-Formyltetrahydrofolate <=> Tetrahydrofolate + N-Formylmethionyl-tRNA (R03940, EC 2.1.2.9). Catalysed by methionyl-tRNA formyltransferase: 124948361.
* L-Phenylalanine => L-Phenylalanyl-tRNA(Phe). ATP + L-Phenylalanine + tRNA(Phe) <=> AMP + Diphosphate + L-Phenylalanyl-tRNA(Phe) (R03660, EC 6.1.1.20). Catalysed by phenylalanyl-tRNA synthetase alpha chain: alpha-PheRS (124954616), PheRS-m (124948294); phenylalanyl-tRNA synthetase beta chain: beta-PheRS (124957942).
* L-Proline => L-Prolyl-tRNA(Pro). ATP + L-Proline + tRNA(Pro) <=> AMP + Diphosphate + L-Prolyl-tRNA(Pro) (R03661, EC 6.1.1.15). Catalysed by prolyl-tRNA synthetase: ProRS-m (124947972); bifunctional glutamyl/prolyl-tRNA synthetase: GluProRS (124951436).
* L-Serine => L-Seryl-tRNA(Ser). ATP + L-Serine + tRNA(Ser) <=> AMP + Diphosphate + L-Seryl-tRNA(Ser) (R03662, EC 6.1.1.11). Catalysed by seryl-tRNA synthetase: SerRS-m (124946941), Slimp (124947947), SerRS (124949105).
* L-Threonine => L-Threonyl-tRNA(Thr). ATP + L-Threonine + tRNA(Thr) <=> AMP + Diphosphate + L-Threonyl-tRNA(Thr) (R03663, EC 6.1.1.3). Catalysed by threonyl-tRNA synthetase: ThrRS (124946888).
* L-Tryptophan => L-Tryptophanyl-tRNA(Trp). ATP + L-Tryptophan + tRNA(Trp) <=> AMP + Diphosphate + L-Tryptophanyl-tRNA(Trp) (R03664, EC 6.1.1.2). Catalysed by tryptophanyl-tRNA synthetase: TrpRS-m (124954097), TrpRS (124948948).
* L-Valine => L-Valyl-tRNA(Val). ATP + L-Valine + tRNA(Val) <=> AMP + Diphosphate + L-Valyl-tRNA(Val) (R03665, EC 6.1.1.9). Catalysed by valyl-tRNA synthetase: ValRS (124951431), ValRS-m (124952800).
* L-Aspartate => L-Aspartyl-tRNA(Asp). tRNA(Asp) + L-Aspartate + ATP <=> L-Aspartyl-tRNA(Asp) + Diphosphate + AMP (R05577, EC 6.1.1.12). Catalysed by aspartyl-tRNA synthetase: AspRS-m (124948461); aspartyl-tRNA synthetase: AspRS (124957079).
* L-Glutamate => L-Glutamyl-tRNA(Glu). tRNA(Glu) + L-Glutamate + ATP <=> L-Glutamyl-tRNA(Glu) + Diphosphate + AMP (R05578, EC 6.1.1.17). Catalysed by glutamyl-tRNA synthetase: GluRS-m (124954563); bifunctional glutamyl/prolyl-tRNA synthetase: GluProRS.
* L-Serine => L-Seryl-tRNA(Sec). ATP + L-Serine + tRNA(Sec) <=> AMP + Diphosphate + L-Seryl-tRNA(Sec) (R08218, EC 6.1.1.11). Catalysed by seryl-tRNA synthetase: SerRS-m, Slimp, SerRS.
* O-Phosphoseryl-tRNA(Sec) => L-Selenocysteinyl-tRNA(Sec). O-Phosphoseryl-tRNA(Sec) + Selenophosphoric acid + H2O <=> L-Selenocysteinyl-tRNA(Sec) + 2 Orthophosphate (R08224, EC 2.9.1.2). Catalysed by O-phospho-L-seryl-tRNASec:L-selenocysteinyl-tRNA synthase: SecS (124947461).
